# Secondary metabolism > phenolics > flavonoid biosynthesis > chalcones > chalcone synthase activity > chalcone synthase (CHS)

Organism: Magnolia biondii
Source: MapMan bin assignment (PLAZA 5.0)

Genes assigned to this bin (5):
MBI11_g02494_MAGBIO, MBI07_g21059_MAGBIO, MBI11_g02486_MAGBIO, MBI11_g02496_MAGBIO, MBI10_g16823_MAGBIO

Identifier: 9.2.2.2.1.1
Parent bin: Secondary metabolism > phenolics > flavonoid biosynthesis > chalcones > chalcone synthase activity
